EMBL GEMs Algoriphagus marincola DSM 16067, a genome-scale metabolic model of Algoriphagus marincola DSM 16067: subsystems with one or two reactions
The model file names no subsystems; reactions are grouped by the subsystem or pathway that their identifiers have in BiGG, VMH, KEGG or MetaCyc, so a group may be only a fragment of its pathway.

1. 2 succinyl 6 hydroxy 2 4 cyclohexadiene 1 carboxylate synthase, EC 2.2.1.9, 2.5.1.64, 4.1.1.71
   2-Oxoglutarate + H+ + Isochorismate -> 2-Succinyl-6-hydroxy-2,4-cyclohexadiene-1-carboxylate + CO2 + Pyruvate  (cytosol)
   Genes: WP_026947437.1
Subsystem: Ubiquinone and other terpenoid-quinone biosynthesis

1. 4-Aminobutyraldehyde:NAD+ oxidoreductase, EC 1.2.1.3
   4-Aminobutanal + H2O + NADP+ -> 4-Aminobutanoate + 2 H+ + NADPH  (cytosol)
   Genes: WP_026944946.1
Subsystem: Urea cycle and metabolism of amino groups

1. Phosphoacetylglucosamine mutase, EC 5.4.2.3
   N-Acetyl-D-glucosamine 6-phosphate <-> N-Acetyl-D-glucosamine 1-phosphate  (cytosol)
Subsystem: Aminosugars metabolism

1. Acetyl-CoA synthase (propionate), EC 6.2.1.17
   ATP + CoA + Propionate (n-C3:0) -> AMP + Propanoyl-CoA + Diphosphate  (cytosol)
   Genes: WP_026946293.1
2. Propionyl-CoA carboxylase, EC 6.4.1.3
   ATP + Bicarbonate + Propanoyl-CoA -> ADP + H+ + (S)-Methylmalonyl-CoA + Phosphate  (cytosol)
   Genes: WP_026946964.1
Subsystem: Propanoate metabolism

1. Deoxycytidine kinase, EC 2.7.1.145, 2.7.1.213, 2.7.1.74
   ATP + Deoxycytidine -> ADP + DCMP + H+  (cytosol)
   Genes: WP_026945755.1
2. Uricase, EC 1.7.3.3
   2 H2O + O2 + Urate -> Allantoin + CO2 + Hydrogen peroxide  (cytosol)
Subsystem: Nucleotides and nucleic acids

1. Adenylate kinase (d form)
   DAMP + DATP <-> 2 DADP  (cytosol)
   Genes: WP_026947962.1
2. Sulfate adenylyltransferase, EC 2.7.7.4
   ATP + H+ + Sulfate -> Adenosine 5'-phosphosulfate + Diphosphate  (cytosol)
   Genes: WP_026947753.1 and WP_035484267.1
Subsystem: Nucleotides

1. Phosphoribosylaminoimidazole carboxylase, EC 4.1.1.21
   5-amino-1-(5-phospho-D-ribosyl)imidazole + CO2 <-> 5-amino-1-(5-phospho-D-ribosyl)imidazole-4-carboxylate + H+  (cytosol)
   Genes: WP_026946424.1 and WP_026946425.1
Subsystem: IMP Biosynthesis

1. D-alanine transaminase, EC 2.6.1.21
   2-Oxoglutarate + D-Alanine <-> D-Glutamate + Pyruvate  (cytosol)
Subsystem: Stickland Reaction

1. Alcohol dehydrogenase  glycerol  NADP, EC 1.1.1.72
   D-Glyceraldehyde + H+ + NADPH -> Glycerol + NADP+  (cytosol)
   Genes: WP_026945896.1
2. D-Glyceraldehyde dehydrogenase, EC 1.2.1.3
   D-Glyceraldehyde + H2O + NAD+ -> (R)-Glycerate + 2 H+ + NADH  (cytosol)
   Genes: WP_026944946.1 or WP_026946432.1
Subsystem: Glycerolipid metabolism

1. Peroxidase (multiple substrates), EC 1.11.1.7
   Hydrogen peroxide + Methanol -> Formaldehyde + 2 H2O  (cytosol)
   Genes: WP_035483119.1
2. Aldehyde dehydrogenase  formaldehyde  NAD, EC 1.2.1.46
   Formaldehyde + H2O + NAD+ -> Formate + 2 H+ + NADH  (cytosol)
   Genes: WP_026946432.1
Subsystem: Redox Metabolism

1. Aldehyde dehydrogenase  propanal  NAD
   H2O + NAD+ + Propanal -> 2 H+ + NADH + Propionate (n-C3:0)  (cytosol)
   Genes: WP_026946432.1
2. Aldehyde dehydrogenase  hexanal  NAD, EC 1.2.1.3, 1.2.1.36, 1.2.1.48
   H2O + NAD+ + Hexanal -> 2 H+ + Hexanoate (n-C6:0) + NADH  (cytosol)
   Genes: WP_026946432.1
Subsystem: Carbohydrates and related molecules

1. Amylose hydrolysis by alpha-1,4-amylase
   199 H2O + Amylose (n=300 repeat units, alpha-1,4-glc) -> 100 D-Glucose + 100 Maltose  (extracellular space)
   Genes: WP_051260667.1
Subsystem: Starch metabolism

1. Anthranilate synthase 2, EC 4.1.3.27
   Chorismate + Ammonium -> Anthranilate + H+ + H2O + Pyruvate  (cytosol)
   Genes: WP_026944826.1 and WP_026944828.1
Subsystem: Phenylalanine, tyrosine and tryptophan biosynthesis

1. Beta-glucosidase, EC 3.2.1.74
   H2O + Cellobiose -> 2 D-Glucose  (cytosol)
   Genes: WP_051260862.1
Subsystem: Starch and sucrose metabolism

1. Choline sulfate ABC transporter
   ATP [cytosol] + H2O [cytosol] + Choline sulfate [periplasm] -> ADP [cytosol] + H+ [cytosol] + Phosphate [cytosol] + Choline sulfate [cytosol]
Subsystem: Transport, ABC system

1. CHOLINE-SULFATASE-RXN, EC 3.1.6.6
   H2O + Choline sulfate -> Choline + H+ + Sulfate  (cytosol)
   Genes: WP_051260941.1
Subsystem: Alternate Carbon and Nitrogen source, Amines and Polyamines Metabolism

1. Deoxyadenosine kinase, EC 2.7.1.76
   ATP + Deoxyadenosine -> ADP + DAMP + H+  (cytosol)
   Genes: WP_026945755.1
Subsystem: Purine metabolism

1. D amino acid oxidase, EC 1.4.3.3
   D-Alanine + H2O + O2 -> Hydrogen peroxide + Ammonium + Pyruvate  (cytosol)
   Genes: WP_026944972.1 or WP_026945376.1
2. G glutamyltransferase, EC 2.3.2.2
   L-Alanine + Reduced glutathione -> Cys-Gly + 5 L Glutamyl L alanine  (cytosol)
   Genes: WP_035483338.1
Subsystem: Other Amino Acid Metabolism

1. Dihydrodipicolinate reductase (NADH) reversible, EC 1.3.1.26
   2,3-Dihydrodipicolinate + H+ + NADH <-> NAD+ + 2,3,4,5-Tetrahydrodipicolinate  (cytosol)
   Genes: WP_026944911.1
Subsystem: Lysine biosynthesis

1. Dihydroneopterin aldolase
   Dihydroneopterin -> Glycolaldehyde + 2 Amino 4 hydroxy 6 hydroxymethyl 7 8 dihydropteridine  (cytosol)
   Genes: WP_026945451.1 or WP_026947216.1
2. PABB, EC 2.6.1.85
   Chorismate + Ammonium -> 4-amino-4-deoxychorismate + H2O  (cytosol)
   Genes: WP_051260694.1
Subsystem: Folate biosynthesis

1. DHORD3, EC 1.3.3.1
   (S)-Dihydroorotate + Menaquinone 6 <-> Orotate + Menaquinol 6  (cytosol)
   Genes: WP_026947794.1
Subsystem: UTP/CTP de novo Synthesis

1. Dihydropyrimidinase (5,6-dihydrouracil), EC 3.5.2.2
   5,6-dihydrouracil + H2O -> H+ + N-Carbamoyl-beta-alanine  (cytosol)
2. B-ureidopropionase, EC 3.5.1.6
   2 H+ + H2O + N-Carbamoyl-beta-alanine -> Beta-Alanine + CO2 + Ammonium  (cytosol)
   Genes: WP_026947891.1
Subsystem: Pyrimidine catabolism

1. 6,7-dihydropteridine reductase, EC 1.5.1.34
   H+ + NADH + 6,7-Dihydrobiopterin -> NAD+ + Tetrahydrobiopterin  (cytosol)
   Genes: WP_026947537.1
Subsystem: Tetrahydrobiopterin

1. Endoglucanase (beta-1,4 glc) (extracellular)
   124 H2O + Celluose (n=500 repeating units, beta-1,4 glc) -> 125 Cellulose (n=4 repeating units)  (extracellular space)
   Genes: WP_026947261.1
Subsystem: Cellulose Metabolism

1. FAS200
   3 H+ + Malonyl-CoA + 2 NADPH + Octadecanoate (n-C18:0) -> CO2 + CoA + H2O + 2 NADP+ + Arachidic acid  (cytosol)
Subsystem: Fatty Acid Metabolism

1. Fatty acid biosynthesis (n-C20:0)
   3 H+ + Malonyl-[acyl-carrier protein] + 2 NADPH + Octadecanoyl-ACP (n-C18:0ACP) -> Acyl carrier protein + CO2 + H2O + 2 NADP+ + Eicosanoyl-ACP (n-C20:0)  (cytosol)
Subsystem: Fatty acid synthesis

1. FMN dependent monooxygenase  hexanesulfonate
   O2 + Flavin mononucleotide reduced + Hexanesulfonate -> FMN + H+ + H2O + Sulfite + Hexanal  (cytosol)
Subsystem: Phosphate and sulfur

1. Quinon:iron(III) oxidoreductase
   2 Fe3+ [extracellular space] + Ubiquinol [cytosol] -> 2 Fe2+ [extracellular space] + 2 H+ [extracellular space] + Ubiquinone [cytosol]
Subsystem: Energy Metabolism

1. Glycine-cleavage complex, EC 1.4.4.2
   Glycine + H+ + Lipoylprotein -> CO2 + S Aminomethyldihydrolipoylprotein  (cytosol)
Subsystem: Glycine, serine and threonine metabolism

1. Glycine cleavage complex, EC 2.1.2.10
   5,6,7,8-Tetrahydrofolate + S Aminomethyldihydrolipoylprotein -> 5,10-Methylenetetrahydrofolate + Ammonium + Dihydrolipolprotein  (cytosol)
   Genes: WP_026947237.1 or (WP_026945382.1 and WP_026947237.1)
Subsystem: One carbon pool by folate

1. Glycogen hydrolysis by samylases
   1124 H2O + Glycogen (n=1500 repeat units) (glc alpha 1,4/6 glc) -> 750 D-Glucose + 375 Maltose  (extracellular space)
   Genes: WP_051260667.1
Subsystem: Glycogen Metabolism

1. Glutathione peridoxase, EC 1.11.1.9
   2 Reduced glutathione + Hydrogen peroxide -> Oxidized glutathione + 2 H2O  (cytosol)
   Genes: WP_026945846.1
2. 5-Oxoproline amidohydrolase (ATP-hydrolysing) (ir), EC 3.5.2.9
   ATP + 2 H2O + 5-Oxoproline -> ADP + L-Glutamate + H+ + Phosphate  (cytosol)
Subsystem: Glutathione metabolism

1. HCO3 equilibration reaction, EC 4.2.1.1
   CO2 + H2O <-> H+ + Bicarbonate  (cytosol)
   Genes: WP_026945642.1 or WP_081701379.1 (can also be spontaneous)
Subsystem: Butanoate metabolism

1. Isocitrate dehydrogenase (NAD), EC 1.1.1.41
   Isocitrate + NAD+ <-> 2-Oxoglutarate + CO2 + NADH  (cytosol)
   Genes: WP_026948080.1
Subsystem: Citrate cycle (TCA cycle)

1. LDH D1
   D-Lactate + Menaquinone 6 -> Pyruvate + Menaquinol 6  (cytosol)
   Genes: WP_026947435.1
Subsystem: Respiratory chain

1. Laminarinase (extracellular)
   14 H2O + Laminarin (n=30 repeat units, beta -1,3 glc) -> 15 Laminaribiose  (extracellular space)
   Genes: WP_051260692.1
Subsystem: Laminarine Metabolism

1. Myo Inositol 1 phosphate synthase, EC 5.5.1.4
   D-Glucose 6-phosphate -> 1D-myo-Inositol 1-phosphate  (cytosol)
Subsystem: Inositol phosphate metabolism

1. Methylmalonate-semialdehyde dehydrogenase (propanol), EC 1.2.1.87
   CoA + NAD+ + Propanal <-> H+ + NADH + Propanoyl-CoA  (cytosol)
Subsystem: 1 2 Propanediol Catabolism

1. NAPRTase, EC 2.4.2.11
   H+ + Nicotinate + 5-Phospho-alpha-D-ribose 1-diphosphate -> Nicotinate D-ribonucleotide + Diphosphate  (cytosol)
   Genes: WP_026946633.1
Subsystem: Nicotinate and nicotinamide metabolism

1. Ammomnium proton dissociation
   H+ + Ammonia <-> Ammonium  (cytosol)
   Genes: none (spontaneous)
Subsystem: Other

1. Nucleoside-triphosphatase (ATP), EC 3.6.4.9
   ATP + H2O -> ADP + H+ + Phosphate  (cytosol)
   Genes: WP_026945354.1 or WP_026946863.1 or WP_026947949.1
2. ATP maintenance requirement, EC 3.6.1.15, 3.6.1.3, 3.6.1.5
   ATP + H2O -> ADP + H+ + Phosphate  (cytosol)
   Genes: none (spontaneous)
Subsystem: Biomass and maintenance functions

1. Phenylacetic acid transport via outer membrane porin
   Phenylacetic acid [extracellular space] <-> Phenylacetic acid [periplasm]
   Genes: WP_035483774.1 or WP_035483994.1
Subsystem: Aromatic Acid Breakdown

1. Pyruvate dehydrogenase (lipoamide), EC 1.2.4.1
   H+ + Pyruvate + Lipoamide -> CO2 + S-Acetyldihydrolipoamide  (cytosol)
   Genes: WP_026944800.1
2. Pyruvate dehydrogenase (dihydrolipoamide) reversible, EC 2.3.1.12
   CoA + S-Acetyldihydrolipoamide <-> Acetyl-CoA + Dihydrolipoamide  (cytosol)
Subsystem: Gluconeogenesis

1. L-Phenylalanine,tetrahydrobiopterin:oxygen oxidoreductase (4-hydroxylating) Phenylalanine, tyrosine and tryptophan biosynthesis EC:1.14.16.1
   O2 + L-Phenylalanine + Tetrahydrobiopterin -> H2O + L-Tyrosine + 6,7-Dihydrobiopterin  (cytosol)
   Genes: WP_026944835.1
Subsystem: Homogentisate Pathway

1. Polyphosphate kinase
   ATP + Diphosphate -> ADP + Inorganic triphosphate  (cytosol)
   Genes: WP_026945947.1 or WP_035482959.1
2. Polyphosphate kinase
   ATP + Phosphate -> ADP + Diphosphate  (cytosol)
   Genes: WP_035482959.1
Subsystem: Respiration

1. Pyridoxine oxidase, EC 1.4.3.5
   O2 + Pyridoxine -> Hydrogen peroxide + Pyridoxal  (cytosol)
   Genes: WP_026946438.1
Subsystem: Vitamin B6 metabolism

1. Pyridoxal oxidase, EC 1.4.3.5
   2 Hydrogen peroxide + Pyridoxamine -> 2 H2O + Ammonium + 0.5 O2 + Pyridoxal  (cytosol)
   Genes: WP_026946438.1
Subsystem: Pyridoxine Metabolism

1. Raffinose hydrolase, EC 3.2.1.26
   H2O + Raffinose -> D-Fructose + Melibiose  (periplasm)
Subsystem: Alternate Carbon source

1. D sorbitol dehydrogenase  D fructose producing, EC 1.1.1.15
   NAD+ + D-Sorbitol -> D-Fructose + H+ + NADH  (cytosol)
   Genes: WP_026947229.1
Subsystem: Fructose and mannose metabolism

1. D sorbitol transport in via proton symport
   H+ [extracellular space] + D-Sorbitol [extracellular space] -> H+ [cytosol] + D-Sorbitol [cytosol]
   Genes: WP_035483438.1
Subsystem: Secondary transporters

1. Succinate transport via ABC system
   ATP [cytosol] + H2O [cytosol] + Succinate [extracellular space] -> ADP [cytosol] + H+ [cytosol] + Phosphate [cytosol] + Succinate [cytosol]
   Genes: WP_026945524.1
Subsystem: SUCC transport

1. Hydrogen peroxide reductase (thioredoxin), EC 1.11.1.16
   Hydrogen peroxide + Reduced thioredoxin -> 2 H2O + Oxidized thioredoxin  (cytosol)
   Genes: (WP_024281810.1 and WP_026947358.1) or (WP_024281810.1 and WP_026947986.1)
Subsystem: Cofactor and Prosthetic Group Metabolism

1. Tryptophan transaminase, EC 2.6.1.27
   2-Oxoglutarate + L-Tryptophan <-> L-Glutamate + Indolepyruvate  (cytosol)
   Genes: WP_026945293.1
Subsystem: Tryptophan metabolism

1. UDP-N-acetyl-D-glucosamine 2-epimerase (Hydrolysis), EC 5.1.3.7
   H2O + UDP-N-acetyl-D-glucosamine -> N-Acetyl-D-mannosamine + H+ + UDP  (cytosol)
   Genes: WP_026944762.1
Subsystem: Aminosugar metabolism